Pathway: Teichoic acid biosynthesis - Corynebacterium auris
KEGG pathway caui00552
Organism: Corynebacterium auris (Prokaryotes > Bacteria > Actinomycetota > Corynebacterium)
Derived from the reference map by orthology, which does not show that the pathway is active here.
Only part of this genome's gene assignments is listed here.
Class: Metabolism > Glycan biosynthesis and metabolism

## Reactions
- di-trans,poly-cis-Undecaprenyl diphosphate => di-trans,poly-cis-Undecaprenyl phosphate. di-trans,poly-cis-Undecaprenyl diphosphate + H2O <=> di-trans,poly-cis-Undecaprenyl phosphate + Orthophosphate (R05627, EC 3.6.1.27). Catalysed by undecaprenyl-diphosphatase: uppP (CAURIS_05785).
- UDP-N-acetyl-D-glucosamine + di-trans,poly-cis-Undecaprenyl phosphate => N-Acetyl-alpha-D-glucosaminyl-diphospho-ditrans,octacis-undecaprenol. UDP-N-acetyl-D-glucosamine + di-trans,poly-cis-Undecaprenyl phosphate <=> N-Acetyl-alpha-D-glucosaminyl-diphospho-ditrans,octacis-undecaprenol + UMP (R12859, EC 2.7.8.33). Catalysed by UDP-GlcNAc:undecaprenyl-phosphate/decaprenyl-phosphate GlcNAc-1-phosphate transferase: wecA (CAURIS_04610).
